# Bacterial chemotaxis - Actinokineospora auranticolor
KEGG pathway aaur02030
Organism: Actinokineospora auranticolor (Prokaryotes > Bacteria > Actinomycetota > Actinokineospora)
Derived from the reference map by orthology, which does not show that the pathway is active here.
Only part of this genome's gene assignments is listed here.
Class: Cellular Processes > Cell motility

Interactions and regulation (reference wiring, genes placed by orthology)
V5P93_003739 [mcp] activates V5P93_002458 [cheA].

Genes
fliG (V5P93_002491): flagellar motor switch protein FliG [K02410]
fliN (V5P93_002478): flagellar motor switch protein FliN [K02417]
V5P93_003739: methyl-accepting chemotaxis protein [K03406]
V5P93_002458: chemotaxis protein CheW [K03407; EC 2.7.13.3]
